D-Amino acid metabolism - Halorussus gelatinilyticus
KEGG pathway haxz00470
Organism: Halorussus gelatinilyticus (Prokaryotes > Archaea > Methanobacteriota > Halorussus)
The steps and any description are KEGG's general ones. This genome's genes are matched to them by orthology.
Class: Metabolism > Metabolism of other amino acids

[Reactions]
- D-Glutamine => D-Glutamate. D-Glutamine + H2O <=> D-Glutamate + Ammonia (R01579, EC 3.5.1.2). Catalysed by phosphoribosylformylglycinamidine synthase subunit PurQ / glutaminase: purQ (M0R88_03755).
- D-Glutamate => N-Acetyl-D-glutamate. D-Glutamate + Acetyl-CoA <=> N-Acetyl-D-glutamate + CoA (R13096, EC 2.3.1.-). Catalysed by D-glutamate N-acetyltransferase: M0R88_01600, M0R88_08375, M0R88_08860.
- N-Acetyl-D-glutamate <=> N-Acetyl-L-glutamate (R13097, EC 5.1.1.25). Catalysed by L-Ala-D/L-Glu epimerase / N-acetyl-D-glutamate racemase: M0R88_01605.
- LL-2,6-Diaminoheptanedioate <=> meso-2,6-Diaminoheptanedioate (R02735, EC 5.1.1.7). Catalysed by diaminopimelate epimerase: dapF (M0R88_12240).
- meso-2,6-Diaminoheptanedioate => L-Lysine. meso-2,6-Diaminoheptanedioate <=> L-Lysine + CO2 (R00451, EC 4.1.1.20). Catalysed by diaminopimelate decarboxylase: lysA (M0R88_08430), lysA (M0R88_12245).

[Compounds on the reference map, across all species]
Pyruvate; L-Glutamate; 2-Oxoglutarate; Oxaloacetate; Glycine; L-Alanine; L-Lysine; L-Aspartate; L-Arginine; L-Glutamine; L-Serine; L-Methionine; L-Ornithine; L-Phenylalanine; Acetaldehyde; L-Cysteine; D-Alanine; Putrescine; L-Histidine; L-Proline; Phenylpyruvate; L-Threonine; D-Glutamate; D-Aspartate; 5-Aminopentanoate; 2,5-Dioxopentanoate; D-Ornithine; N-Acetyl-L-glutamate; LL-2,6-Diaminoheptanedioate; meso-2,6-Diaminoheptanedioate; UDP-N-acetylmuramoyl-L-alanyl-D-glutamate; D-Lysine; D-Serine; D-Proline; D-Arginine; D-Cysteine; D-Glutamine; D-Threonine; D-Methionine; D-Alanyl-D-alanine; 5-Amino-2-oxopentanoic acid; Hydroxyproline; 4-Methylthio-2-oxobutanoic acid; Bacitracin; Cadaverine; D-Lombricine; 5-Oxo-D-proline; D-Phenylalanine; N-Phospho-D-lombricine; 6-Amino-2-oxohexanoate; 2-Amino-4-oxopentanoic acid; cis-4-Hydroxy-D-proline; 1-Pyrroline-2-carboxylate; 5-Guanidino-2-oxopentanoate; 5-D-Glutamyl-D-glutamyl-peptide; (2R,4S)-2,4-Diaminopentanoate; O-D-Alanyl-poly(ribitol phosphate); 1-Pyrroline-4-hydroxy-2-carboxylate; D-Alanyl-alanyl-poly(glycerolphosphate); (2R,5S)-2,5-Diaminohexanoate; N-Acetyl-D-phenylalanine; 2-Amino-5-oxohexanoate; Linatine; 2-Oxo-4-hydroxy-5-aminovalerate; Pyrrole-2-carboxylate; D-Histidine; Staphylopine; (2S)-2-Amino-4-{[(1R)-1-carboxy-2-(1H-imidazol-4-yl)ethyl]amino}butanoate; N-Acetyl-D-glutamate

[Related pathways]
- Glycolysis / Gluconeogenesis; Citrate cycle (TCA cycle); Alanine, aspartate and glutamate metabolism; Glycine, serine and threonine metabolism; Cysteine and methionine metabolism; Lysine biosynthesis; Lysine degradation; Arginine and proline metabolism; Histidine metabolism; Phenylalanine metabolism; Pyruvate metabolism
